Arginine biosynthesis in Agathobaculum NTUH-O15-33

Genome GCF_033193315.1 (Clostridia); 11 of 12 orthologous groups present.

- ArgJ, Glutamate N-acetyltransferase (ornithine transacetylase) (COG1364; EC 2.3.1.1;EC 2.3.1.35): RWV98_RS07735 (WP_317865005.1, 402 aa)
  L-glutamate + acetyl-CoA = N-acetyl-L-glutamate + CoA + H(+); N(2)-acetyl-L-ornithine + L-glutamate = N-acetyl-L-glutamate + L-ornithine
- ArgB, N-acetylglutamate kinase (COG0548; EC 2.7.2.8): RWV98_RS07740 (WP_317865719.1, 268 aa)
  N-acetyl-L-glutamate + ATP = N-acetyl-L-glutamyl 5-phosphate + ADP
- ArgC, N-acetyl-gamma-glutamylphosphate reductase (COG0002; EC 1.2.1.38): RWV98_RS07730 (WP_317865003.1, 306 aa)
  N-acetyl-L-glutamate 5-semialdehyde + phosphate + NADP(+) = N-acetyl-L-glutamyl 5-phosphate + NADPH + H(+)
- ArgD, Acetylornithine aminotransferase (COG0160; EC 2.6.1.11): RWV98_RS15125 (WP_317861795.1, 410 aa), RWV98_RS17315 (WP_280963233.1, 471 aa)
  N(2)-acetyl-L-ornithine + 2-oxoglutarate = N-acetyl-L-glutamate 5-semialdehyde + L-glutamate
- ArgD, Acetylornithine aminotransferase (COG4992; EC 2.6.1.11;EC 2.6.1.17): RWV98_RS07745 (WP_317865007.1, 392 aa)
  N(2)-acetyl-L-ornithine + 2-oxoglutarate = N-acetyl-L-glutamate 5-semialdehyde + L-glutamate; N-succinyl-(2S,6S)-2,6-diaminopimelate + 2-oxoglutarate = (S)-2-succinylamino-6-oxoheptanedioate + L-glutamate
- ArgE, Acetylornithine deacetylase (COG0624; EC 3.5.1.16): RWV98_RS07945 (WP_317865078.1, 454 aa)
  N(2)-acetyl-L-ornithine + H2O = L-ornithine + acetate
- CarA, Carbamoylphosphate synthase small subunit (COG0505; EC 6.3.5.5): RWV98_RS01195 (WP_280962716.1, 365 aa)
  hydrogencarbonate + L-glutamine + 2 ATP + H2O = carbamoyl phosphate + L-glutamate + 2 ADP + phosphate + 2 H(+)
- CarB, Carbamoylphosphate synthase large subunit (COG0458; EC 6.3.5.5): RWV98_RS01200 (WP_280962715.1, 1061 aa)
  hydrogencarbonate + L-glutamine + 2 ATP + H2O = carbamoyl phosphate + L-glutamate + 2 ADP + phosphate + 2 H(+)
- ArgF, Ornithine carbamoyltransferase (COG0078; EC 2.1.3.3): RWV98_RS07750 (WP_317865009.1, 304 aa)
  carbamoyl phosphate + L-ornithine = L-citrulline + phosphate + H(+)
- ArgG, Argininosuccinate synthase (COG0137; EC 6.3.4.5): RWV98_RS07720 (WP_317864999.1, 416 aa)
  L-citrulline + L-aspartate + ATP = 2-(N(omega)-L-arginino)succinate + AMP + diphosphate + H(+)
- ArgH, Argininosuccinate lyase (COG0165; EC 4.3.2.1): RWV98_RS07725 (WP_317865001.1, 464 aa)
  2-(N(omega)-L-arginino)succinate = fumarate + L-arginine
Not found in this genome: ArgA (COG1246)
